MapMan bin: Lipid metabolism > phytosterol biosynthesis > phytosterol C4-demethylation complex > sterone ketoreductase component SKR
Species: Triticum aestivum
Database: MapMan bin assignment (PLAZA 5.0)
Identifier: 5.5.2.4
Parent bin: Lipid metabolism > phytosterol biosynthesis > phytosterol C4-demethylation complex

Genes assigned to this bin (15):
LOC123059909, LOC123067762, LOC123068392, LOC123096469, LOC123105793, LOC123107826, LOC123116974, LOC123122822, LOC123170900, LOC123173215, LOC123182964, TraesCS1B03G1081600, TraesCS3B03G1359700, TraesCS4D03G0746900, TraesCS7B03G0145500
